Organism: Punica granatum
Source: MapMan bin assignment (PLAZA 5.0)

Genes assigned to this bin (1):
- PGR142G1693

MapMan bin: Photosynthesis > photophosphorylation > chlororespiration > NADH dehydrogenase-like (NDH) complex > assembly and maintenance > assembly factor (NDF5)
Identifier: 1.1.8.1.6.7
Parent bin: Photosynthesis > photophosphorylation > chlororespiration > NADH dehydrogenase-like (NDH) complex > assembly and maintenance
